L-phenylalanine degradation in Leiothrix lutea

Class: Amino-acid degradation. Proteins placed by automatic annotation (unreviewed entries).

Sub-pathway: acetoacetate and fumarate from L-phenylalanine
Step 1 of 6: phenylalanine 4-monooxygenase (EC 1.14.16.1). Genes: Pah (LEILUT_R04698, A0A7L1Z9Q7)
  (6R)-L-erythro-5,6,7,8-tetrahydrobiopterin + L-phenylalanine + O2 = (4aS,6R)-4a-hydroxy-L-erythro-5,6,7,8-tetrahydrobiopterin + L-tyrosine [RHEA:20273]
Step 2 of 6: tyrosine transaminase (EC 2.6.1.5); aromatic-amino-acid transaminase (EC 2.6.1.57). Genes: Tat (LEILUT_R06062, A0A7L1ZH73)
  L-tyrosine + 2-oxoglutarate = 3-(4-hydroxyphenyl)pyruvate + L-glutamate [RHEA:15093]
Step 5 of 6: maleylacetoacetate isomerase (EC 5.2.1.2); glutathione transferase (EC 2.5.1.18). Genes: Gstz1 (LEILUT_R03756, A0A7L1ZWT0)
  4-maleylacetoacetate = 4-fumarylacetoacetate [RHEA:14817]
  RX + glutathione = an S-substituted glutathione + a halide anion + H(+) [RHEA:16437]
Step 6 of 6: fumarylacetoacetase (EC 3.7.1.2). Genes: Fah (LEILUT_R06290, A0A7L1ZGF1)
  4-fumarylacetoacetate + H2O = acetoacetate + fumarate + H(+) [RHEA:10244]
